Removal of superoxide radicals

Organism: Oryza nivara
Source: Plant Reactome R-ONI-1119403

Inferred computationally, by protein orthology, from the curated rice pathway; names of forms and residue numbers follow that pathway's proteins.

Parent pathway: Reactive oxygen species (ROS) homeostasis

Steps, following the curated links (steps without a link are placed after those that make their inputs):

Step 1. Superoxide dismutase cytosol
Inputs: H+ + O2.-
Outputs: O2 + H2O2
Location: cytosol
Catalysed by: ONIVA03G18440, superoxide dismutase copper chaperone activity
Where:
  O2.- = superoxide
Follows, from another pathway: RBOHs generate superoxide from oxygen in plasma membrane (in Generation of superoxide radicals)
Leads to: step 2

Step 2. Catalase cytosol
Inputs: 2 H2O2
Outputs: H2O + O2
Location: cytosol
Catalysed by: catalase cytosol
Where:
  catalase cytosol = any of ONIVA03G14380, ONIVA08G25870

Step 3. Superoxide dismutase mt
Inputs: H+ + O2.-
Outputs: O2 + H2O2
Location: mitochondrial matrix
Catalysed by: ONIVA05G12300 [mitochondrion]
Follows, from another pathway: RBOHs generate superoxide from oxygen during respiration in the mitochondria (in Generation of superoxide radicals)

Step 4. Superoxide dismutase plastid
Inputs: 2 H+ [plastid stroma] + O2.- [plastid stroma]
Outputs: H2O2 [plastid stroma] + O2 [plastid]
Catalysed by: SOD/SODCC [plastid], superoxide dismutase activity (EC 1.15.1.1)
Where:
  SOD/SODCC = any of ONIVA06G03810, ONIVA08G26770, ONIVA06G01390
Follows, from another pathway: RBOH generate superoxide from oxygen in plastid (in Generation of superoxide radicals)
Leads on, in another pathway, to: Removal of superoxide radicals

Step 5. peroxidase (oxidase) activity in extracellular matrix
Inputs: H2O2 + 2 phenolic donor
Outputs: 2 phenoxyl radical of a phenolic donor + 2 H2O
Location: extracellular region
Catalysed by: Class III peroxidase, peroxidase activity (EC 1.11.1.7)
Where:
  phenoxyl radical of a phenolic donor = phenolic radical donor
  Class III peroxidase = any of OsPRX105 (ONIVA07G23440), ONIVA01G16570
Follows, from another pathway: peroxidase (ROS generating) activity in extracellular matrix (in Generation of superoxide radicals)

Members (9): ONIVA01G16570, ONIVA03G14380, ONIVA03G18440, ONIVA05G12300, ONIVA06G01390, ONIVA06G03810, ONIVA07G23440, ONIVA08G25870, ONIVA08G26770